Glutathione metabolism in Bergeyella zoohelcum ATCC 43767

Class: Sulfur metabolism. Proteins placed by automatic annotation (unreviewed entries).

Member: glutathione gamma-glutamate hydrolase (EC 3.4.19.13); gamma-glutamyltransferase (EC 2.3.2.2). Genes: HMPREF9699_01558 (K1M0P4)
  glutathione + H2O = L-cysteinylglycine + L-glutamate [RHEA:28807]
  an S-substituted glutathione + H2O = an S-substituted L-cysteinylglycine + L-glutamate [RHEA:59468]
  an N-terminal (5-L-glutamyl)-[peptide] + an alpha-amino acid = 5-L-glutamyl amino acid + an N-terminal L-alpha-aminoacyl-[peptide] [RHEA:23904]
